N-acetylmuramate degradation in Gelidibacter salicanalis

Class: Amino-sugar metabolism. Proteins placed by automatic annotation (unreviewed entries).

Member: N-acetylmuramic acid 6-phosphate etherase (EC 4.2.1.126). Genes: murQ (ES711_13860, A0A5C7AJ21)
  N-acetyl-D-muramate 6-phosphate + H2O = N-acetyl-D-glucosamine 6-phosphate + (R)-lactate [RHEA:26410]
